[NiFe] hydrogenase maturation in Anaerocolumna chitinilytica

Class: Protein modification. Proteins placed by automatic annotation (unreviewed entries).

Member. Genes: bsdcttw_05960 (A0A7I8DKI8)
  C-terminal L-cysteinyl-[HypE protein] + carbamoyl phosphate + ATP + H2O = C-terminal S-carboxamide-L-cysteinyl-[HypE protein] + AMP + phosphate + diphosphate + H(+) [RHEA:55636]
